UDP-N-acetyl-alpha-D-glucosamine biosynthesis in Thiocystis violascens DSM 198

Class: Nucleotide-sugar biosynthesis. Proteins placed by automatic annotation (unreviewed entries).

Sub-pathway: UDP-N-acetyl-alpha-D-glucosamine from N-acetyl-alpha-D-glucosamine 1-phosphate
Step 1 of 1: UDP-N-acetylglucosamine diphosphorylase (EC 2.7.7.23); glucosamine-1-phosphate N-acetyltransferase (EC 2.3.1.157). Genes: glmU (Thivi_2589, I3YC05)
  N-acetyl-alpha-D-glucosamine 1-phosphate + UTP + H(+) = UDP-N-acetyl-alpha-D-glucosamine + diphosphate [RHEA:13509]
  alpha-D-glucosamine 1-phosphate + acetyl-CoA = N-acetyl-alpha-D-glucosamine 1-phosphate + CoA + H(+) [RHEA:13725]
